Lysine metabolism in Seriola dumerili
Subsystem of 41447 (GEMsforTrophicLevels), a genome-scale metabolic model of Seriola dumerili. It holds 42 reactions and 51 genes.

reaction | equation | compartment | EC | gene rule | PMID
HMR_4239 | 2-oxoadipate + CoA + NAD+ → CO2 + glutaryl-CoA + NADH | mitochondria | 1.2.4.2 | (ogdha or ogdhb) and dlst and dldh | 10676873
Acyl Coenzyme A Dehydrogenase for Glutaryl Coenzyme A, Forming Trans-Delta-2-Glutaryl Coenzyme A | FAD + glutaryl-CoA → FADH2 + Trans-Delta-2-Glutaryl Coenzyme A | mitochondria | - | - | 16573641, 18348873, 16111821
Acyl Coenzyme A Dehydrogenase for Glutaryl Coenzyme A, Forming 3-Hydroxy-Glutaryl Coenzyme A | H2O + Trans-Delta-2-Glutaryl Coenzyme A → 3-Hydroxy-Glutaryl Coenzyme A | mitochondria | - | - | 16573641, 18348873, 16111821
Formation of 3-Hydroxy-Glutarate | H2O + 3-Hydroxy-Glutaryl Coenzyme A → CoA + H+ + 3-Hydroxy-Glutarate | mitochondria | - | - | 16573641, 18348873, 16111821
Formation of Glutaconyl Coenzyme A | FAD + glutaryl-CoA → FADH2 + Glutaconyl Coenzyme A | mitochondria | - | - | 16573641, 18348873, 16111821, 15922108
Formation of Glutaconic Acid | H2O + Glutaconyl Coenzyme A → CoA + H+ + Glutaconate | mitochondria | - | - | 16573641, 18348873, 16111821, 15922108
HMR_4596 | 2-oxoadipate + glutamate ⇌ AKG + L-2-aminoadipate | cytosol | 2.6.1.39 | aadat | 8087205
HMR_6979 | AKG + N6,N6,N6-trimethyl-L-lysine + O2 → 3-hydroxy-N6,N6,N6-trimethyl-L-lysine + CO2 + succinate | cytosol | 1.14.11.8 | tmlhe | -
HMR_6980 | 3-hydroxy-N6,N6,N6-trimethyl-L-lysine + H+ → 4-trimethylammoniobutanal + glycine | cytosol | 2.1.2.1 | shmt2 or LOC111219034 | -
HMR_6981 | 4-trimethylammoniobutanal + H2O + NAD+ → gamma-butyrobetaine + 2 H+ + NADH | cytosol | 1.2.1.47 | LOC111231960 | -
HMR_6982 | AKG + gamma-butyrobetaine + O2 → CO2 + L-carnitine + succinate | cytosol | 1.4.11.1 | bbox1 | -
HMR_6983 | [protein]-L-lysine + AKG + O2 → CO2 + procollagen-5-hydroxy-L-lysine + succinate | cytosol | 1.14.11.4 | cercam or plod1a or plod3 or plod2 | -
HMR_6984 | procollagen-5-hydroxy-L-lysine + UDP-galactose → 5-(D-galactosyloxy)-L-lysine-procollagen + H+ + UDP | cytosol | 2.4.1.50 | plod3 or colgalt2b or LOC111229282 or LOC111229034 or colgalt1a | -
HMR_6985 | 5-(D-galactosyloxy)-L-lysine-procollagen + UDP-glucose → 1,2-D-glucosyl-5-D-(galactosyloxy)-L-lysine-procollagen + H+ + UDP | cytosol | 2.4.1.66 | plod3 | -
HMR_4599 | 2-oxoadipate + H+ + lipoamide → CO2 + S-glutaryldihydrolipoamide | mitochondria | 1.2.4.2 | ogdhl or ogdha or dhtkd1 or ogdhb | 10676873
HMR_6415 | CoA + S-glutaryldihydrolipoamide → dihydrolipoamide + glutaryl-CoA | mitochondria | 2.3.1.61 | dlst | 9620315
HMR_4740 | 1-piperideine-6-carboxylate + H+ + H2O ⇌ 2-aminoadipate 6-semialdehyde | cytosol | 1.14.17.1 | - | 3443096, 7759508, 9763470
HMR_4737 | 2-aminoadipate 6-semialdehyde + H2O + NAD+ → 2 H+ + L-2-aminoadipate + NADH | cytosol | 1.2.1.31 | aldh7a1 | 2160277
HMR_8017 | H2O + lysine + O2 → 6-amino-2-oxohexanoate + H+ + H2O2 + NH3 | peroxisome | - | - | -
HMR_8018 | 6-amino-2-oxohexanoate → delta1-piperideine-2-carboxylate + H2O | peroxisome | - | - | -
HMR_8019 | delta1-piperideine-2-carboxylate + H+ + NADH → L-pipecolate + NAD+ | peroxisome | - | - | -
HMR_8021 | L-pipecolate + O2 → 1-piperideine-6-carboxylate + H+ + H2O2 | peroxisome | 1.5.3.1, 1.5.3.7 | pipox | -
HMR_8025 | [protein]-L-lysine + SAM → H+ + histone-N6-methyl-L-lysine + SAH | nucleus | 2.1.1.43 | (ENSSDUG00000008045 and kmt2d) or nsd1b or suv39h1b or setd7 or nsd3 or setdb2 or ezh2 or nsd2 or nsd1a or dot1l or setdb1b or ENSSDUG00000008045 or ENSSDUG00000010136 or ezh1 or setd1ba or ash1l or kmt2e or kmt5b or ehmt2 or kmt2a or kmt5c | -
HMR_4241 | H+ + histone-N6-methyl-L-lysine + SAH ⇌ histone-L-lysine + SAM | nucleus | 2.1.1.43 | (ENSSDUG00000008045 and kmt2d) or nsd1b or suv39h1b or setd7 or smyd3 or nsd3 or setdb2 or ezh2 or nsd2 or nsd1a or dot1l or setdb1b or ENSSDUG00000008045 or ENSSDUG00000010136 or ezh1 or setd1ba or ash1l or kmt2e or kmt5b or ehmt2 or kmt2a or kmt5c | -
HMR_8026 | histone-N6-methyl-L-lysine + SAM → [protein]-N6,N6-dimethyl-L-lysine + H+ + SAH | nucleus | 2.1.1.43 | (ENSSDUG00000008045 and kmt2d) or nsd1b or suv39h1b or setd7 or nsd3 or setdb2 or ezh2 or nsd2 or nsd1a or dot1l or setdb1b or ENSSDUG00000008045 or ENSSDUG00000010136 or ezh1 or setd1ba or ash1l or kmt2e or kmt5b or ehmt2 or kmt2a or kmt5c | -
HMR_8027 | [protein]-N6,N6-dimethyl-L-lysine + SAM → [protein]-N6,N6,N6-trimethyl-L-lysine + H+ + SAH | nucleus | 2.1.1.43 | (ENSSDUG00000008045 and kmt2d) or nsd1b or suv39h1b or setd7 or nsd3 or setdb2 or ezh2 or nsd2 or nsd1a or dot1l or setdb1b or ENSSDUG00000008045 or ENSSDUG00000010136 or ezh1 or setd1ba or ash1l or kmt2e or kmt5b or ehmt2 or kmt2a or kmt5c | -
HMR_8029 | [protein]-N6,N6,N6-trimethyl-L-lysine + H2O → H+ + N6,N6,N6-trimethyl-L-lysine + [protein] | endoplasmic reticulum | 3.4.21.89, 3.4.-.- | spcs1 and sec11a and spcs2 and spcs3 | -
Glycine Hydroxymethyltransferase, Mitochondrial | H+ + 3-hydroxy-N6,N6,N6-trimethyl-L-lysine → glycine + 4-trimethylammoniobutanal | mitochondria | 2.1.2.1 | shmt2 or LOC111219034 | 627563
Hydroxylation of 2-Oxoadipate | 2-oxoadipate + H+ + NADH ⇌ NAD+ + 2-Hydroxyadipic Acid | cytosol | 1.1.1.172 | - | 21962087
Hydrolysis of Acetyl-Lysine | H2O + Acetyl-L-Lysine ⇌ acetate + lysine | cytosol | 3.5.1.17 | - | 21962087
HMR_6974 | [protein] + lysine → [protein]-L-lysine + H2O | cytosol | - | - | -
HMR 6975 | [protein]-L-lysine + SAM → [protein]-N6-methyl-L-lysine + H+ + SAH | cytosol | 2.1.1.43 | (ENSSDUG00000008045 and kmt2d) or nsd1b or suv39h1b or setd7 or smyd3 or nsd3 or setdb2 or nsd2 or nsd1a or dot1l or setdb1b or ENSSDUG00000008045 or ENSSDUG00000010136 or setd1ba or ash1l or kmt2e or kmt5b or ehmt2 or kmt2a or kmt5c | -
S-Adenosyl-L-Methionine:Cytochrome-C-L-Lysine N6-Methyltransferase | [protein]-N6-methyl-L-lysine + SAM → [protein]-N6,N6-dimethyl-L-lysine + H+ + SAH | cytosol | 2.1.1.43 | (ENSSDUG00000008045 and kmt2d) or nsd1b or suv39h1b or setd7 or smyd3 or nsd3 or setdb2 or nsd2 or nsd1a or dot1l or setdb1b or ENSSDUG00000008045 or ENSSDUG00000010136 or setd1ba or ash1l or kmt2e or kmt5b or ehmt2 or kmt2a or kmt5c | -
S-Adenosyl-L-Methionine:Cytochrome-C-L-Lysine N6-Methyltransferase | [protein]-N6,N6-dimethyl-L-lysine + SAM → [protein]-N6,N6,N6-trimethyl-L-lysine + H+ + SAH | cytosol | 2.1.1.43 | (ENSSDUG00000008045 and kmt2d) or nsd1b or suv39h1b or setd7 or smyd3 or nsd3 or setdb2 or nsd2 or nsd1a or dot1l or setdb1b or ENSSDUG00000008045 or ENSSDUG00000010136 or setd1ba or ash1l or kmt2e or kmt5b or ehmt2 or kmt2a or kmt5c | -
Signal Peptidase I | [protein]-N6,N6,N6-trimethyl-L-lysine + H2O → [protein] + H+ + N6,N6,N6-trimethyl-L-lysine | cytosol | 3.4.21.89, 3.4.-.- | spcs1 and sec11a and spcs2 and spcs3 | -
Formation of Homocitrulline | carbamoyl-phosphate + lysine ⇌ H+ + Pi + Homocitrulline | cytosol | 2.1.3.8 | - | 21962087
Acetylation of Lysine | acetyl-CoA + lysine → CoA + H+ + Acetyl-L-Lysine | mitochondria | - | - | 21962087
HMR_4288 | AKG + H+ + lysine + NADPH → H2O + NADP+ + saccharopine | mitochondria | 1.5.1.8 | aass | -
HMR_4667 | H2O + NAD+ + saccharopine → 2-aminoadipate 6-semialdehyde + glutamate + H+ + NADH | mitochondria | 1.5.1.9 | sccpdh or sccpdhb or aass | 235294, 4774398
HMR_4739 | 2-aminoadipate 6-semialdehyde + H2O + NAD+ → 2 H+ + L-2-aminoadipate + NADH | mitochondria | 1.2.1.31 | aldh7a1 | -
HMR_4597 | 2-oxoadipate + glutamate ⇌ AKG + L-2-aminoadipate | mitochondria | 2.6.1.39 | aadat | 8087205
HMR_4668 | H2O + NADP+ + saccharopine → 2-aminoadipate 6-semialdehyde + glutamate + H+ + NADPH | mitochondria | 1.5.1.10 | aass | 2117549

Genes: ogdha, ogdhb, dlst, dldh, ENSSDUG00000008045, kmt2d, nsd1b, suv39h1b, setd7, smyd3, nsd3, setdb2, ezh2, nsd2, nsd1a, dot1l, setdb1b, ENSSDUG00000010136, ezh1, setd1ba, ash1l, kmt2e, kmt5b, ehmt2, kmt2a, kmt5c, aass, aadat, ogdhl, dhtkd1, sccpdh, sccpdhb, aldh7a1, spcs1, sec11a, spcs2, spcs3, tmlhe, shmt2, LOC111219034, LOC111231960, bbox1, cercam, plod1a, plod3, plod2, colgalt2b, LOC111229282, LOC111229034, colgalt1a, pipox